Synthesis of DNA

Organism: Quercus suber
Source: Plant Reactome R-QSU-9675868; GO: DNA replication (GO:0006260)

Inferred computationally, by protein orthology, from the curated rice pathway; names of forms and residue numbers follow that pathway's proteins.

Part of: S phase
Child pathways:
- DNA replication Initiation (followed by: DNA strand Elongation)
- DNA strand Elongation (followed by: Maturation)
- Maturation

Genes (sub-pathways included) (31): LOC112021016, LOC112040745, gene-CFP56_01797, gene-CFP56_05701, gene-CFP56_10672, gene-CFP56_12653, gene-CFP56_17613, gene-CFP56_22826, gene-CFP56_22930, gene-CFP56_23368, gene-CFP56_23597, gene-CFP56_24982, gene-CFP56_25392, gene-CFP56_27357, gene-CFP56_27866, gene-CFP56_30435, gene-CFP56_34053, gene-CFP56_40705, gene-CFP56_42986, gene-CFP56_44212, gene-CFP56_45792, gene-CFP56_47092, gene-CFP56_48640, gene-CFP56_54254, gene-CFP56_58362, gene-CFP56_58872, gene-CFP56_60167, gene-CFP56_61539, gene-CFP56_71137, gene-CFP56_78011, gene-CFP56_78526